Phagosome - Phoenix dactylifera (date palm)
KEGG pathway pda04145
Organism: Phoenix dactylifera (date palm) (Eukaryotes > Plants > Monocots > Palm family)
Projected from a reference pathway through KEGG orthologs, so not all of it need apply to this organism.
Class: Cellular Processes > Transport and catabolism

Phagocytosis is the process of taking in relatively large particles by a cell, and is a central mechanism in the tissue remodeling, inflammation, and defense against infectious agents. A phagosome is formed when the specific receptors on the phagocyte surface recognize ligands on the particle surface. After formation, nascent phagosomes progressively acquire digestive characteristics. This maturation of phagosomes involves regulated interaction with the other membrane organelles, including recycling endosomes, late endosomes and lysosomes. The fusion of phagosomes and lysosomes releases toxic products that kill most bacteria and degrade them into fragments. However, some bacteria have strategies to escape the bactericidal mechanisms associated with phagocytosis and survive within host phagocytes.

[Interactions and regulation (reference wiring, genes placed by orthology)]
- 103713777 [RAB5A] group (103713777 [RAB5A], 103705403 [RAB5A], 103719292 [RAB5A], 103717597 [RAB5A], 103702698 [RAB5A], 120104759 [RAB5A], 120109158 [RAB5A]) binds 103711530 [PIK3C3]/103702001 [PIK3C3].
- 103713276 [RAB7A] group (103713276 [RAB7A], 103710900 [RAB7A], 103708986 [RAB7A], 103723224 [RAB7A], 103720815 [RAB7A], 103721537 [RAB7A]) binds the complex of 103705349 [TUBA] group (103705349 [TUBA], 103705714 [TUBA], 103717644 [TUBA], 103717748 [TUBA], 103723819 [TUBA], 103704256 [TUBA], 103707625 [TUBA], 120107145 [TUBA]) + TUB6 group (TUB6, 103701855 [TUBB], 103698491 [TUBB], 103706259 [TUBB], 103707336 [TUBB], 103705420 [TUBB], 103709839 [TUBB], 103705554 [TUBB], 103713261 [TUBB], 103718066 [TUBB], 103722637 [TUBB], 103719416 [TUBB], 103719630 [TUBB], 103697236 [TUBB], 103719375 [TUBB], 103720544 [TUBB], 120106948 [TUBB]).
- 103705349 [TUBA] group binds TUB6 group.

[Genes]
- SYP81 (103698709): syntaxin-81 [K08492]
- 103698455: LOW QUALITY PROTEIN: 25.3 kDa vesicle transport protein [K08517]
- 103710080: 25.3 kDa vesicle transport protein isoform X1 [K08517]
- 120112332: 25.3 kDa vesicle transport protein-like isoform X1 [K08517]
- 103713777: ras-related protein RHN1-like [K07887, K07888]
- 103705403: ras-related protein Rab5A-like isoform X2 [K07887, K07889]
- 103719292: ras-related protein Rab5A-like [K07887, K07889]
- 103717597: LOW QUALITY PROTEIN: ras-related protein RHN1 [K07887, K07889]
- 103702698: ras-related protein RHN1-like isoform X1 [K07887, K07889]
- 120104759: ras-related protein RHN1 [K07887, K07889]
- 120109158: ras-related protein RHN1-like isoform X1 [K07887, K07889]
- 103711530: phosphatidylinositol 3-kinase, root isoform-like [K00914; EC 2.7.1.137]
- 103702001: phosphatidylinositol 3-kinase, root isoform isoform X1 [K00914; EC 2.7.1.137]
- 103701470: V-type proton ATPase catalytic subunit A [K02145; EC 7.1.2.2]
- 103707052: V-type proton ATPase catalytic subunit A-like isoform X1 [K02145; EC 7.1.2.2]
- 120111497: V-type proton ATPase catalytic subunit A-like [K02145; EC 7.1.2.2]
- 103720190: V-type proton ATPase subunit B 2-like isoform X1 [K02147]
- 103702041: V-type proton ATPase subunit B 2-like [K02147]
- 103720538: V-type proton ATPase subunit B 1 isoform X1 [K02147]
- 103720312: V-type proton ATPase subunit C-like [K02148]
- 103695793: V-type proton ATPase subunit C-like [K02148]
- 103720216: V-type proton ATPase subunit D-like [K02149]
- 103720000: V-type proton ATPase subunit D-like [K02149]
- 103705966: V-type proton ATPase subunit E-like isoform X1 [K02150]
- 103702158: V-type proton ATPase subunit E [K02150]
- 103713489: V-type proton ATPase subunit E-like [K02150]
- 103716686: V-type proton ATPase subunit E-like [K02150]
- 103704707: V-type proton ATPase subunit F-like isoform X1 [K02151]
- 103719407: V-type proton ATPase subunit F isoform X1 [K02151]
- 103710529: V-type proton ATPase subunit G-like [K02152]
- 103713961: V-type proton ATPase subunit G [K02152]
- 103717074: V-type proton ATPase subunit G 1-like [K02152]
- 103709818: V-type proton ATPase subunit e1-like [K02153]
- 103716710: V-type proton ATPase subunit e1-like [K02153]
- 103702805: V-type proton ATPase subunit a3-like [K02154]
- 103702866: V-type proton ATPase subunit a1-like isoform X1 [K02154]
- 103718132: V-type proton ATPase subunit a1-like [K02154]
- 120109153: V-type proton ATPase subunit a3-like [K02154]
- 103720442: V-type proton ATPase subunit d2-like [K02146]
- 103696005: V-type proton ATPase subunit d2 [K02146]
- 103715148: probable V-type proton ATPase subunit H [K02144]
- 103708591: probable V-type proton ATPase subunit H isoform X1 [K02144]
- 103701270: V-type proton ATPase 16 kDa proteolipid subunit [K02155]
- 103704397: V-type proton ATPase 16 kDa proteolipid subunit-like [K02155]
- 103710085: V-type proton ATPase subunit c1 [K02155]
- 103703203: V-type proton ATPase 16 kDa proteolipid subunit [K02155]
- 103718497: V-type proton ATPase 16 kDa proteolipid subunit [K02155]
- 103716904: V-type proton ATPase 16 kDa proteolipid subunit [K02155]
- 120112889: V-type proton ATPase 16 kDa proteolipid subunit-like [K02155]
- 103704088: V-type proton ATPase subunit c''2-like [K03661]
- 103708813: V-type proton ATPase subunit c''2 [K03661]
- 120108902: V-type proton ATPase subunit c''2-like [K03661]
- 103713276: ras-related protein Rab7-like [K07897; EC 3.6.5.2]
- 103710900: ras-related protein Rab7 [K07897; EC 3.6.5.2]
- 103708986: ras-related protein Rab7 [K07897; EC 3.6.5.2]
- 103723224: ras-related protein Rab7 [K07897; EC 3.6.5.2]
- 103720815: ras-related protein Rab7 [K07897; EC 3.6.5.2]
- 103721537: ras-related protein Rab7-like [K07897; EC 3.6.5.2]
- 103705349: tubulin alpha chain [K07374]
- 103705714: tubulin alpha chain-like [K07374]
- 103717644: tubulin alpha-1 chain-like [K07374]
- 103717748: tubulin alpha chain-like isoform X1 [K07374]
- 103723819: tubulin alpha-3 chain [K07374]
- 103704256: tubulin alpha chain-like [K07374]
- 103707625: tubulin alpha chain-like [K07374]
- 120107145: tubulin alpha-1 chain-like [K07374]
- 103701855: tubulin beta-5 chain-like [K07375]
- 103698491: tubulin beta-2 chain-like [K07375]
- 103706259: tubulin beta-5 chain-like [K07375]
- 103707336: tubulin beta-1 chain-like [K07375]
- 103705420: tubulin beta chain-like [K07375]
- 103709839: tubulin beta chain [K07375]
- 103705554: tubulin beta chain-like [K07375]
- 103713261: tubulin beta-1 chain [K07375]
- 103718066: tubulin beta-2 chain [K07375]
- 103722637: tubulin beta-8 chain-like [K07375]
- 103719416: tubulin beta-2 chain [K07375]
- 103719630: tubulin beta chain-like [K07375]
- 103697236: tubulin beta-8 chain-like [K07375]
- 103719375: tubulin beta chain-like [K07375]
- 103720544: tubulin beta chain-like [K07375]
- 120106948: tubulin beta chain-like [K07375]
- TUB6 (120107115): tubulin beta-1 chain [K07375]
- 103701325: 1-phosphatidylinositol-3-phosphate 5-kinase FAB1B-like isoform X1 [K00921; EC 2.7.1.150]
- 103702635: 1-phosphatidylinositol-3-phosphate 5-kinase FAB1A isoform X1 [K00921; EC 2.7.1.150]
- 103715345: putative 1-phosphatidylinositol-3-phosphate 5-kinase FAB1C [K00921; EC 2.7.1.150]
- 103714859: 1-phosphatidylinositol-3-phosphate 5-kinase FAB1B-like [K00921; EC 2.7.1.150]
- 103712574: 1-phosphatidylinositol-3-phosphate 5-kinase FAB1A-like isoform X1 [K00921; EC 2.7.1.150]
- 103702560: 1-phosphatidylinositol-3-phosphate 5-kinase FAB1A-like isoform X1 [K00921; EC 2.7.1.150]
- 103715042: putative 1-phosphatidylinositol-3-phosphate 5-kinase FAB1C isoform X1 [K00921; EC 2.7.1.150]
- 120113281: 1-phosphatidylinositol-3-phosphate 5-kinase FAB1B-like [K00921; EC 2.7.1.150]
- SCY1 (103707116): preprotein translocase subunit SECY, chloroplastic [K10956]
- 103721261: protein transport protein Sec61 subunit alpha-like [K10956]
- 103722741: protein transport protein Sec61 subunit alpha-like [K10956]
- 103719640: protein transport protein Sec61 subunit alpha-like [K10956]
- 120111124: protein transport protein Sec61 subunit alpha-like [K10956]
- 103718128: protein transport protein Sec61 subunit beta [K09481]
- 103709701: protein transport protein Sec61 subunit beta-like [K09481]
- 120110167: protein transport protein Sec61 subunit beta-like isoform X1 [K09481]
- 120112903: protein transport protein Sec61 subunit beta-like [K09481]
- 103699398: protein transport protein Sec61 subunit gamma-like [K07342]
- 103710472: protein transport protein Sec61 subunit gamma [K07342]
- 103707117: protein transport protein Sec61 subunit gamma-like [K07342]
- 103700964: calreticulin-like [K08057]
- 103706042: calreticulin-3-like [K08057]
- 103711552: calreticulin-like [K08057]
- 103707753: LOW QUALITY PROTEIN: calreticulin-3-like [K08057]
- 103712656: calreticulin-like [K08057]
- 103720634: calreticulin-like [K08057]
- 103712362: calnexin homolog [K08054]
- 103720082: calnexin homolog [K08054]
- 103698092: calnexin homolog [K08054]
- 103715673: rac-like GTP-binding protein 2 isoform X1 [K04392]
- 103697794: rac-like GTP-binding protein RAC2 isoform X1 [K04392]
- 103722575: rac-like GTP-binding protein 5 isoform X2 [K04392]
- 103710042: rac-like GTP-binding protein 3 isoform X2 [K04392]
- 103706847: rac-like GTP-binding protein ARAC7 isoform X2 [K04392]
- 103703382: rac-like GTP-binding protein 7 isoform X1 [K04392]
- 103702555: rac-like GTP-binding protein 2 [K04392]
- 103714631: rac-like GTP-binding protein 5 [K04392]
- 103724128: rac-like GTP-binding protein 5 [K04392]
- 103719242: rac-like GTP-binding protein 5 [K04392]
- 120106395: rac-like GTP-binding protein 5 isoform X1 [K04392]
